Coenzyme A biosynthesis in Phormidium tenue NIES-30

Class: Cofactor biosynthesis. Proteins placed by automatic annotation (unreviewed entries).

Sub-pathway: CoA from (R)-pantothenate
Step 1 of 5: pantothenate kinase (EC 2.7.1.33). Genes: coaX (NIES30_09555, A0A1U7J729)
  (R)-pantothenate + ATP = (R)-4'-phosphopantothenate + ADP + H(+) [RHEA:16373]
Step 3 of 5: phosphopantothenoylcysteine decarboxylase (EC 4.1.1.36); phosphopantothenate--cysteine ligase (CTP) (EC 6.3.2.5). Genes: coaBC (NIES30_19855, A0A1U7J0Y4)
  N-[(R)-4-phosphopantothenoyl]-L-cysteine + H(+) = (R)-4'-phosphopantetheine + CO2 [RHEA:16793]
  (R)-4'-phosphopantothenate + L-cysteine + CTP = N-[(R)-4-phosphopantothenoyl]-L-cysteine + CMP + diphosphate + H(+) [RHEA:19397]
Step 4 of 5: pantetheine-phosphate adenylyltransferase (EC 2.7.7.3). Genes: coaD (NIES30_18690, A0A1U7J1Y0)
  (R)-4'-phosphopantetheine + ATP + H(+) = 3'-dephospho-CoA + diphosphate [RHEA:19801]
Step 5 of 5: dephospho-CoA kinase (EC 2.7.1.24). Genes: coaE (NIES30_21490, A0A1U7IZV8)
  3'-dephospho-CoA + ATP = ADP + CoA + H(+) [RHEA:18245]
